Sulfur metabolism in Labeo rohita

Class: Energy metabolism. Proteins placed by automatic annotation (unreviewed entries).

Member: sulfite oxidase (EC 1.8.3.1). Genes: ROHU_029979 (A0A498LV72)
  sulfite + O2 + H2O = sulfate + H2O2 [RHEA:24600]
